Pathway: Glycolysis / Gluconeogenesis - Corynebacterium variabile
KEGG pathway cva00010
Organism: Corynebacterium variabile (Prokaryotes > Bacteria > Actinomycetota > Corynebacterium)
Genes are placed on KEGG's reference pathway by orthology. The organism may not use every step.
Class: Metabolism > Carbohydrate metabolism

Glycolysis is the process of converting glucose into pyruvate and generating small amounts of ATP (energy) and NADH (reducing power). It is a central pathway that produces important precursor metabolites: six-carbon compounds of glucose-6P and fructose-6P and three-carbon compounds of glycerone-P, glyceraldehyde-3P, glycerate-3P, phosphoenolpyruvate, and pyruvate. Acetyl-CoA, another important precursor metabolite, is produced by oxidative decarboxylation of pyruvate. When the enzyme genes of this pathway are examined in completely sequenced genomes, the reaction steps of three-carbon compounds from glycerone-P to pyruvate form a conserved core module, which is found in almost all organisms and which sometimes contains operon structures in bacterial genomes. Gluconeogenesis is a synthesis pathway of glucose from noncarbohydrate precursors. It is essentially a reversal of glycolysis with minor variations of alternative paths.

Glycolysis (Embden-Meyerhof pathway), glucose => pyruvate (module M00001, complete in this genome):
1. alpha-D-Glucose => alpha-D-Glucose 6-phosphate. ATP + alpha-D-Glucose <=> ADP + alpha-D-Glucose 6-phosphate (R01786, EC 2.7.1.2). Catalysed by glucokinase: glk (CVAR_1140). Alternatively: Polyphosphate + alpha-D-Glucose <=> Polyphosphate + alpha-D-Glucose 6-phosphate (R02189, EC 2.7.1.63). Catalysed by polyphosphate glucokinase: ppgK (CVAR_1579).
2. alpha-D-Glucose 6-phosphate <=> D-Fructose 6-phosphate (R13199, EC 5.3.1.9). Catalysed by glucose-6-phosphate isomerase: pgi (CVAR_0678).
3. D-Fructose 6-phosphate => D-Fructose 1,6-bisphosphate. ATP + D-Fructose 6-phosphate <=> ADP + D-Fructose 1,6-bisphosphate (R00756, EC 2.7.1.11). Catalysed by ATP-dependent phosphofructokinase / diphosphate-dependent phosphofructokinase: pfkA (CVAR_1795).
4. D-Fructose 1,6-bisphosphate <=> Glycerone phosphate + D-Glyceraldehyde 3-phosphate (R01068, EC 4.1.2.13). Catalysed by fructose-bisphosphate aldolase, class II: fda (CVAR_0399).
5. Glycerone phosphate <=> D-Glyceraldehyde 3-phosphate. D-Glyceraldehyde 3-phosphate <=> Glycerone phosphate (R01015, EC 5.3.1.1). Catalysed by triosephosphate isomerase (TIM): tpi (CVAR_1481).
6. D-Glyceraldehyde 3-phosphate <=> 3-Phospho-D-glyceroyl phosphate. D-Glyceraldehyde 3-phosphate + Orthophosphate + NAD+ <=> 3-Phospho-D-glyceroyl phosphate + NADH + H+ (R01061, EC 1.2.1.12). Catalysed by glyceraldehyde 3-phosphate dehydrogenase (phosphorylating): gapA (CVAR_1483), gapB (CVAR_1851).
7. 3-Phospho-D-glyceroyl phosphate <=> 3-Phospho-D-glycerate. ATP + 3-Phospho-D-glycerate <=> ADP + 3-Phospho-D-glyceroyl phosphate (R01512, EC 2.7.2.3). Catalysed by phosphoglycerate kinase: pgk (CVAR_1482).
8. 3-Phospho-D-glycerate <=> 2-Phospho-D-glycerate. 2-Phospho-D-glycerate <=> 3-Phospho-D-glycerate (R01518, EC 5.4.2.11). Catalysed by 2,3-bisphosphoglycerate-dependent phosphoglycerate mutase: gpmA (CVAR_2749).
9. 2-Phospho-D-glycerate <=> Phosphoenolpyruvate. 2-Phospho-D-glycerate <=> Phosphoenolpyruvate + H2O (R00658, EC 4.2.1.11). Catalysed by enolase 1/2/3: eno (CVAR_2008).
10. Phosphoenolpyruvate => Pyruvate. ATP + Pyruvate <=> ADP + Phosphoenolpyruvate (R00200, EC 2.7.1.40). Catalysed by pyruvate kinase: CVAR_1215.

Gluconeogenesis, oxaloacetate => fructose-6P (module M00003, complete in this genome):
1. Oxaloacetate => Phosphoenolpyruvate. GTP + Oxaloacetate <=> GDP + Phosphoenolpyruvate + CO2 (R00431, EC 4.1.1.32). Catalysed by phosphoenolpyruvate carboxykinase (GTP): pck (CVAR_0267). Alternatively: ITP + Oxaloacetate <=> IDP + Phosphoenolpyruvate + CO2 (R00726, EC 4.1.1.32). Catalysed by phosphoenolpyruvate carboxykinase (GTP): pck.
2. Phosphoenolpyruvate <=> 2-Phospho-D-glycerate. Reaction R00658 (eno), as in step 9 of module M00001.
3. 2-Phospho-D-glycerate <=> 3-Phospho-D-glycerate. Reaction R01518 (gpmA), as in step 8 of module M00001.
4. 3-Phospho-D-glycerate <=> 3-Phospho-D-glyceroyl phosphate. Reaction R01512 (pgk), as in step 7 of module M00001.
5. 3-Phospho-D-glyceroyl phosphate <=> D-Glyceraldehyde 3-phosphate. Reaction R01061 (gapA, gapB), as in step 6 of module M00001.
6. D-Glyceraldehyde 3-phosphate <=> Glycerone phosphate. Reaction R01015 (tpi), as in step 5 of module M00001.
7. Glycerone phosphate + D-Glyceraldehyde 3-phosphate <=> D-Fructose 1,6-bisphosphate. Reaction R01068 (fda), as in step 4 of module M00001.
8. D-Fructose 1,6-bisphosphate => D-Fructose 6-phosphate. D-Fructose 1,6-bisphosphate + H2O <=> D-Fructose 6-phosphate + Orthophosphate (R00762, EC 3.1.3.11). Catalysed by fructose-1,6-bisphosphatase II: pfkB (CVAR_1921).

Pyruvate oxidation, pyruvate => acetyl-CoA (module M00307, complete in this genome):
1. Pyruvate + Thiamin diphosphate => 2-(alpha-Hydroxyethyl)thiamine diphosphate. Pyruvate + Thiamin diphosphate <=> 2-(alpha-Hydroxyethyl)thiamine diphosphate + CO2 (R00014, EC 1.2.4.1). Catalysed by pyruvate dehydrogenase E1 component subunit alpha: pdhA (CVAR_0936); pyruvate dehydrogenase E1 component subunit beta: pdhB (CVAR_0937); pyruvate dehydrogenase E1 component: aceE (CVAR_1084).
2. 2-(alpha-Hydroxyethyl)thiamine diphosphate + Enzyme N6-(lipoyl)lysine <=> [Dihydrolipoyllysine-residue acetyltransferase] S-acetyldihydrolipoyllysine + Thiamin diphosphate (R03270, EC 1.2.4.1). Catalysed by pyruvate dehydrogenase E1 component subunit alpha: pdhA; pyruvate dehydrogenase E1 component subunit beta: pdhB; pyruvate dehydrogenase E1 component: aceE.
3. [Dihydrolipoyllysine-residue acetyltransferase] S-acetyldihydrolipoyllysine <=> Acetyl-CoA + Enzyme N6-(dihydrolipoyl)lysine. Acetyl-CoA + Enzyme N6-(dihydrolipoyl)lysine <=> CoA + [Dihydrolipoyllysine-residue acetyltransferase] S-acetyldihydrolipoyllysine (R02569, EC 2.3.1.12). Catalysed by pyruvate dehydrogenase E2 component (dihydrolipoyllysine-residue acetyltransferase): phdC (CVAR_0938), sucB (CVAR_1123).
Alternative to steps 1-3: Pyruvate => Acetyl-CoA. Pyruvate + CoA + NAD+ <=> Acetyl-CoA + CO2 + NADH + H+ (R00209, EC 1.2.1.104). Catalysed by pyruvate dehydrogenase E1 component subunit alpha: pdhA; pyruvate dehydrogenase E1 component subunit beta: pdhB; pyruvate dehydrogenase E1 component: aceE; dihydrolipoyl dehydrogenase: phdD (CVAR_0939), lpd (CVAR_2769); pyruvate dehydrogenase E2 component (dihydrolipoyllysine-residue acetyltransferase): phdC, sucB.
4. Enzyme N6-(dihydrolipoyl)lysine <=> Enzyme N6-(lipoyl)lysine. Enzyme N6-(dihydrolipoyl)lysine + NAD+ <=> Enzyme N6-(lipoyl)lysine + NADH + H+ (R07618, EC 1.8.1.4). Catalysed by dihydrolipoyl dehydrogenase: phdD, lpd.

Further reactions:
alpha-D-Glucose <=> beta-D-Glucose (R01602, EC 5.1.3.3). Catalysed by aldose 1-epimerase: CVAR_1259.
beta-D-Glucose => beta-D-Glucose 6-phosphate. ATP + beta-D-Glucose <=> ADP + beta-D-Glucose 6-phosphate (R01600, EC 2.7.1.2). Catalysed by glucokinase: glk.
beta-D-Glucose => beta-D-Glucose 6-phosphate. Polyphosphate + beta-D-Glucose <=> Polyphosphate + beta-D-Glucose 6-phosphate (R02187, EC 2.7.1.63). Catalysed by polyphosphate glucokinase: ppgK.
alpha-D-Glucose 6-phosphate <=> beta-D-Glucose 6-phosphate (R02739, EC 5.3.1.9). Catalysed by glucose-6-phosphate isomerase: pgi.
alpha-D-Glucose 6-phosphate <=> beta-D-Fructose 6-phosphate (R02740, EC 5.3.1.9). Catalysed by glucose-6-phosphate isomerase: pgi.
D-Fructose 6-phosphate <=> D-Fructose 1,6-bisphosphate. Diphosphate + D-Fructose 6-phosphate <=> Orthophosphate + D-Fructose 1,6-bisphosphate (R00764, EC 2.7.1.90). Catalysed by ATP-dependent phosphofructokinase / diphosphate-dependent phosphofructokinase: pfkA.
Pyruvate <=> Phosphoenolpyruvate. ATP + Pyruvate + H2O <=> AMP + Phosphoenolpyruvate + Orthophosphate (R00199, EC 2.7.9.2). Catalysed by pyruvate, water dikinase: ppsA (CVAR_0589).
Acetaldehyde <=> Acetate. Acetaldehyde + NAD+ + H2O <=> Acetate + NADH + H+ (R00710, EC 1.2.1.3). Catalysed by aldehyde dehydrogenase (NAD+): CVAR_0341.
Acetaldehyde <=> Acetate. Acetaldehyde + NADP+ + H2O <=> Acetate + NADPH + H+ (R00711, EC 1.2.1.-). Catalysed by aldehyde dehydrogenase: aldA (CVAR_0116).
(S)-Lactate <=> Pyruvate. (S)-Lactate + NAD+ <=> Pyruvate + NADH + H+ (R00703, EC 1.1.1.27). Catalysed by L-lactate dehydrogenase: ldh (CVAR_2864).
Ethanol <=> Acetaldehyde. Ethanol + NADP+ <=> Acetaldehyde + NADPH + H+ (R00746, EC 1.1.1.2). Catalysed by alcohol dehydrogenase (NADP+): adhA4 (CVAR_1117).
Ethanol <=> Acetaldehyde. Ethanol + NAD+ <=> Acetaldehyde + NADH + H+ (R00754, EC 1.1.1.1). Catalysed by alcohol dehydrogenase, propanol-preferring: adhA1 (CVAR_0155), adhA2 (CVAR_0791).
D-Glucose => alpha-D-Glucose 6-phosphate. Protein N(pi)-phospho-L-histidine + D-Glucose <=> Protein histidine + alpha-D-Glucose 6-phosphate (R02738, EC 2.7.1.199). Catalysed by sugar PTS system EIIA component: nagE (CVAR_0388).
Salicin => Salicin 6-phosphate. Protein N(pi)-phospho-L-histidine + Salicin <=> Protein histidine + Salicin 6-phosphate (R04394, EC 2.7.1.-). Catalysed by sugar PTS system EIIA component: nagE.
Arbutin => Arbutin 6-phosphate. Protein N(pi)-phospho-L-histidine + Arbutin <=> Protein histidine + Arbutin 6-phosphate (R05132, EC 2.7.1.-). Catalysed by sugar PTS system EIIA component: nagE.

Modules complete in this genome:
Glycolysis, core module involving three-carbon compounds (M00002)
Gluconeogenesis, oxaloacetate => fructose-6P (M00003)
Glycolysis (Embden-Meyerhof pathway), glucose => pyruvate (M00001)
Pyruvate oxidation, pyruvate => acetyl-CoA (M00307)
